Organism: Allobrachymonas denitrificans DSM 15123. Proteins placed by automatic annotation (unreviewed entries).

Sub-pathway: 3-deoxy-D-manno-octulosonate from D-ribulose 5-phosphate
Step 2 of 3: 3-deoxy-8-phosphooctulonate synthase (EC 2.5.1.55). Genes: kdsA (SAMN02745977_00462, A0A1H8DUX6)
  D-arabinose 5-phosphate + phosphoenolpyruvate + H2O = 3-deoxy-alpha-D-manno-2-octulosonate-8-phosphate + phosphate [RHEA:14053]

Pathway: 3-deoxy-D-manno-octulosonate biosynthesis (carbohydrate biosynthesis) in Allobrachymonas denitrificans DSM 15123.
